Organism: Brassica oleracea
Source: MapMan bin assignment (PLAZA 5.0)

Genes assigned to this bin (2):
- BolC5t31215H
- BolC7t42397H

MapMan bin: DNA damage response > DNA damage sensing and signalling > DNA damage response regulator (SOG1)
Identifier: 14.1.2
Parent bin: DNA damage response > DNA damage sensing and signalling
